# Wittwer Syndrome

Organism: Mus musculus
Source: Rat Genome Database disease ontology annotations
Evidence codes: ISO sequence orthology

Genes annotated directly (2):
- Ctbp1 (C-terminal binding protein 1): ISO from ClinVar PMID:25741868
- Fgfrl1 (fibroblast growth factor receptor-like 1): ISO from ClinVar PMID:25741868

Identifier: DOID:9001308
Synonyms: X-linked mental retardation syndrome, Wittwer type; X-Linked Mental Retardation Type Wittwer
Parent terms: is a epilepsy; is a syndrome; is a Deaf-Blind Disorders; is a X-Linked Intellectual Developmental Disorders; is a Growth Disorders
